CTP biosynthesis via de novo pathway in Solemya velesiana gill symbiont

Class: Pyrimidine metabolism. Proteins placed by automatic annotation (unreviewed entries).

Sub-pathway: UDP from UMP (UMPK route)
Step 1 of 1: UMP kinase (EC 2.7.4.22). Genes: pyrH (BOW51_03990, A0A1T2KWG0)
  UMP + ATP = UDP + ADP [RHEA:24400]
